EMBL GEMs Chlorobium chlorochromatii CaD3: Citric Acid Cycle
Organism: Chlorobium chlorochromatii CaD3
10 reactions and 11 genes.
The model file names no subsystems; reactions are grouped by the subsystem or pathway that their identifiers have in BiGG, VMH, KEGG or MetaCyc, so a group may be only a fragment of its pathway.

1. Fumarase, EC 4.2.1.2
   Fumarate + H2O <=> L-Malate  (cytosol)
   Genes: WP_011361893.1

2. Malate dehydrogenase, EC 1.1.1.37
   L-Malate + NAD+ <=> H+ + NADH + Oxaloacetate  (cytosol)
   Genes: WP_011361895.1 or WP_011362037.1

3. Citrate synthase, EC 2.3.3.3
   Acetyl-CoA + H2O + Oxaloacetate => Citrate + CoA + H+  (cytosol)
   Genes: WP_011361363.1

4. ATP-Citrate lyase, EC 4.1.3.6
   ATP + Citrate + CoA => Acetyl-CoA + ADP + Oxaloacetate + Phosphate  (cytosol)
   Genes: WP_011361831.1 and WP_011361832.1

5. Aconitase, EC 4.2.1.3
   Citrate <=> Isocitrate  (cytosol)
   Genes: WP_011362311.1

6. Aconitase (half-reaction B, Isocitrate hydro-lyase), EC 4.2.1.3
   Cis-Aconitate + H2O <=> Isocitrate  (cytosol)
   Genes: WP_011362311.1

7. Isocitrate dehydrogenase (NADP), EC 1.1.1.42
   Isocitrate + NADP+ <=> 2-Oxoglutarate + CO2 + NADPH  (cytosol)
   Genes: WP_011362432.1

8. 2 oxoglutarate decarboxylase, EC 4.1.1.71
   2-Oxoglutarate + H+ => CO2 + Succinic semialdehyde  (cytosol)
   Genes: WP_011362713.1

9. Aconitase (half-reaction A, Citrate hydro-lyase), EC 4.2.1.3
   Citrate <=> Cis-Aconitate + H2O  (cytosol)
   Genes: WP_011362311.1

10. Succinyl-CoA synthetase (ADP-forming), EC 6.2.1.5
   ATP + CoA + Succinate <=> ADP + Phosphate + Succinyl-CoA  (cytosol)
   Genes: WP_011361384.1 and WP_011361512.1